EMBL GEMs Kangiella koreensis DSM 16069: Fatty acid activation
Organism: Kangiella koreensis DSM 16069
3 reactions and 2 genes.
The model file names no subsystems; reactions are grouped by the subsystem or pathway that their identifiers have in BiGG, VMH, KEGG or MetaCyc, so a group may be only a fragment of its pathway.

- ATP + CoA + Hexadecanoate (n-C16:0) → AMP + Palmitoyl-CoA (n-C16:0CoA) + Diphosphate in the cytosol. Fatty acid  CoA ligase  hexadecanoate (EC 6.2.1.3), encoded by WP_012801343.1 or WP_015780581.1.
- ATP + CoA + Hexadecenoate (n-C16:1) → AMP + Hexadecenoyl-CoA (n-C16:1CoA) + Diphosphate in the cytosol. Fatty acid  CoA ligase  hexadecenoate, encoded by WP_015780581.1.
- ATP + CoA + Octadecenoate (n-C18:1) → AMP + Octadecenoyl-CoA (n-C18:1CoA) + Diphosphate in the cytosol. Fatty acid  CoA ligase  octadecenoate, encoded by WP_015780581.1.